# Autophagy - other - Anolis sagrei ordinatus (Brown anole)
KEGG pathway asao04136
Organism: Anolis sagrei ordinatus (Brown anole) (Eukaryotes > Animals > Reptiles > Squamata)
Derived from the reference map by orthology, which does not show that the pathway is active here.
Class: Cellular Processes > Transport and catabolism

Interactions and regulation (reference wiring, genes placed by orthology)
* Key: -> activation, -| inhibition, => induced expression, =| repressed expression, --- binding, -+- dissociation, ..> indirect effect, -/- lost interaction, ... state change.
* RPTOR --- MTOR
* MTOR --- MLST8
* the complex of RPTOR + MTOR + MLST8 -| the complex of ULK2 + ATG13 + ATG101 (phosphorylation)
* the complex of RPTOR + MTOR + MLST8 -> IGBP1
* IGBP1 -> PPP2CB/PPP2CA
* PPP2CB/PPP2CA -| the complex of ULK2 + ATG13 + ATG101 (dephosphorylation)
* ULK2 -> ATG13
* ATG13 --- ATG101
* PIK3C3 -> 1-Phosphatidyl-D-myo-inositol (phosphorylation)
* ATG10 -> ATG12
* ATG5 --- ATG12
* ATG16L1 --- the complex of ATG12 + ATG5
* the complex of ATG16L1 + ATG12 + ATG5 -> GABARAPL1 group (GABARAPL1, GABARAP, 132782913 [GABARAP], 132782928 [GABARAP]) (indirect effect)
* the complex of ATG16L1 + ATG12 + ATG5 -> ATG3
* ATG3 -> GABARAPL1 group
* ATG4A group (ATG4A, ATG4D, ATG4B, ATG4C) -> GABARAPL1 group
* ATG4A group -| the complex of GABARAPL1 group + Phosphatidylethanolamine
* ATG7 -> ATG12; GABARAPL1 group

Genes
* PIK3C3 (132766840): phosphatidylinositol 3-kinase catalytic subunit type 3 [K00914; EC 2.7.1.137]
* PPP2CB (132768146): serine/threonine-protein phosphatase 2A catalytic subunit beta isoform [K04382; EC 3.1.3.16]
* PPP2CA (132768883): serine/threonine-protein phosphatase 2A catalytic subunit alpha isoform isoform X1 [K04382; EC 3.1.3.16]
* MTOR (132764798): serine/threonine-protein kinase mTOR isoform X1 [K07203; EC 2.7.11.1]
* RPTOR (132768436): regulatory-associated protein of mTOR isoform X1 [K07204]
* MLST8 (132781925): target of rapamycin complex subunit LST8 isoform X1 [K08266]
* ULK2 (132763268): serine/threonine-protein kinase ULK2 isoform X1 [K08269; EC 2.7.11.1]
* ATG13 (132768122): autophagy-related protein 13 isoform X1 [K08331]
* PIK3R4 (132778636): phosphoinositide 3-kinase regulatory subunit 4 [K08333; EC 2.7.11.1]
* BECN1 (132778383): beclin-1 [K08334]
* ATG12 (132767222): ubiquitin-like protein ATG12 [K08336]
* ATG7 (132769220): ubiquitin-like modifier-activating enzyme ATG7 isoform X1 [K08337]
* ATG5 (132760832): autophagy protein 5 [K08339]
* GABARAPL1 (132767967): gamma-aminobutyric acid receptor-associated protein-like 1 [K08341]
* GABARAP (132777541): gamma-aminobutyric acid receptor-associated protein [K08341]
* 132782913: gamma-aminobutyric acid receptor-associated protein-like 2 [K08341]
* 132782928: gamma-aminobutyric acid receptor-associated protein-like 2 [K08341]
* ATG4A (132762951): cysteine protease ATG4A isoform X1 [K08342; EC 3.4.22.-]
* ATG4D (132767993): cysteine protease ATG4D [K08342; EC 3.4.22.-]
* ATG4B (132770724): cysteine protease ATG4B [K08342; EC 3.4.22.-]
* ATG4C (132774002): cysteine protease ATG4C [K08342; EC 3.4.22.-]
* ATG3 (132772051): ubiquitin-like-conjugating enzyme ATG3 [K08343]
* IGBP1 (132762815): immunoglobulin-binding protein 1 isoform X1 [K17606]
* ATG10 (132767117): ubiquitin-like-conjugating enzyme ATG10 [K17888]
* ATG16L1 (132770799): autophagy-related protein 16-1 isoform X1 [K17890]
* ATG2B (132762759): autophagy-related protein 2 homolog B isoform X1 [K17906]
* ATG2A (132764559): autophagy-related protein 2 homolog A [K17906]
* ATG9A (132773673): autophagy-related protein 9A isoform X1 [K17907]
* ATG9B (132779097): autophagy-related protein 9B isoform X1 [K17907]
* WIPI1 (132767755): WD repeat domain phosphoinositide-interacting protein 1 [K17908]
* WIPI2 (132781570): WD repeat domain phosphoinositide-interacting protein 2 [K17908]
* ATG101 (132768306): autophagy-related protein 101 [K19730]
